Porphyrin metabolism - Halobacillus naozhouensis
KEGG pathway hnz00860
Organism: Halobacillus naozhouensis (Prokaryotes > Bacteria > Bacilli > Halobacillus)
Genes are placed on KEGG's reference pathway by orthology. The organism may not use every step.
Class: Metabolism > Metabolism of cofactors and vitamins

Heme biosynthesis, bacteria, glutamyl-tRNA => coproporphyrin III => heme (module M00926, complete in this genome):
(1) L-Glutamyl-tRNA(Glu) => (S)-4-Amino-5-oxopentanoate. L-Glutamyl-tRNA(Glu) + NADPH + H+ <=> (S)-4-Amino-5-oxopentanoate + tRNA(Glu) + NADP+ (R04109, EC 1.2.1.70). Catalysed by glutamyl-tRNA reductase: hemA (P9989_13495).
(2) (S)-4-Amino-5-oxopentanoate => 5-Aminolevulinate. 5-Aminolevulinate <=> (S)-4-Amino-5-oxopentanoate (R02272, EC 5.4.3.8). Catalysed by glutamate-1-semialdehyde 2,1-aminomutase: P9989_05940, P9989_07920, hemL (P9989_13470).
(3) 5-Aminolevulinate => Porphobilinogen. 2 5-Aminolevulinate <=> Porphobilinogen + 2 H2O (R00036, EC 4.2.1.24). Catalysed by porphobilinogen synthase: hemB (P9989_13475).
(4) Porphobilinogen => Hydroxymethylbilane. 4 Porphobilinogen + H2O <=> Hydroxymethylbilane + 4 Ammonia (R00084, EC 2.5.1.61). Catalysed by hydroxymethylbilane synthase: hemC (P9989_13485).
(5) Hydroxymethylbilane => Uroporphyrinogen III. Hydroxymethylbilane <=> Uroporphyrinogen III + H2O (R03165, EC 4.2.1.75). Catalysed by uroporphyrinogen-III synthase: P9989_13480, P9989_13600.
(6) Uroporphyrinogen III => Coproporphyrinogen III. Uroporphyrinogen III <=> Coproporphyrinogen III + 4 CO2 (R03197, EC 4.1.1.37). Catalysed by uroporphyrinogen decarboxylase: hemE (P9989_06945).
(7) Coproporphyrinogen III => Coproporphyrin III. Coproporphyrinogen III + 3 Oxygen <=> Coproporphyrin III + 3 Hydrogen peroxide (R04178, EC 1.3.3.15). Catalysed by protoporphyrinogen/coproporphyrinogen III oxidase: hemY (P9989_06955).
(8) Coproporphyrin III => Fe-coproporphyrin III. Fe-coproporphyrin III + 2 H+ <=> Coproporphyrin III + Fe2+ (R11329, EC 4.99.1.9). Catalysed by protoporphyrin/coproporphyrin ferrochelatase: hemH (P9989_06950).
(9) Fe-coproporphyrin III => Heme. Fe-coproporphyrin III + 2 Hydrogen peroxide <=> Heme + 2 CO2 + 4 H2O (R11522, EC 1.3.98.5). Catalysed by hydrogen peroxide-dependent heme synthase: P9989_19120.

Siroheme biosynthesis, glutamyl-tRNA => siroheme (module M00846, complete in this genome):
(1) L-Glutamyl-tRNA(Glu) => (S)-4-Amino-5-oxopentanoate. Reaction R04109 (hemA), as in step 1 of module M00926.
(2) (S)-4-Amino-5-oxopentanoate => 5-Aminolevulinate. Reaction R02272 (P9989_05940, P9989_07920, hemL), as in step 2 of module M00926.
(3) 5-Aminolevulinate => Porphobilinogen. Reaction R00036 (hemB), as in step 3 of module M00926.
(4) Porphobilinogen => Hydroxymethylbilane. Reaction R00084 (hemC), as in step 4 of module M00926.
(5) Hydroxymethylbilane => Uroporphyrinogen III. Reaction R03165 (P9989_13480, P9989_13600), as in step 5 of module M00926.
(6) Uroporphyrinogen III => Precorrin 2. 2 S-Adenosyl-L-methionine + Uroporphyrinogen III <=> 2 S-Adenosyl-L-homocysteine + Precorrin 2 (R03194, EC 2.1.1.107). Catalysed by uroporphyrin-III C-methyltransferase: cobA (P9989_13610).
(7) Precorrin 2 => Sirohydrochlorin. Precorrin 2 + NAD+ <=> Sirohydrochlorin + NADH + H+ (R03947, EC 1.3.1.76). Catalysed by precorrin-2 dehydrogenase: P9989_13555.
(8) Sirohydrochlorin => Siroheme. Siroheme + 2 H+ <=> Fe2+ + Sirohydrochlorin (R02864, EC 4.99.1.4). Catalysed by sirohydrochlorin ferrochelatase: P9989_13605.

Heme biosynthesis, plants and bacteria, glutamate => heme (module M00121, partly present):
(1) L-Glutamate => L-Glutamyl-tRNA(Glu). Reaction R05578. No gene is listed for this step.
(2) L-Glutamyl-tRNA(Glu) => (S)-4-Amino-5-oxopentanoate. Reaction R04109 (hemA), as in step 1 of module M00926.
(3) (S)-4-Amino-5-oxopentanoate => 5-Aminolevulinate. Reaction R02272 (P9989_05940, P9989_07920, hemL), as in step 2 of module M00926.
(4) 5-Aminolevulinate => Porphobilinogen. Reaction R00036 (hemB), as in step 3 of module M00926.
(5) Porphobilinogen => Hydroxymethylbilane. Reaction R00084 (hemC), as in step 4 of module M00926.
(6) Hydroxymethylbilane => Uroporphyrinogen III. Reaction R03165 (P9989_13480, P9989_13600), as in step 5 of module M00926.
(7) Uroporphyrinogen III => Coproporphyrinogen III. Reaction R03197 (hemE), as in step 6 of module M00926.
(8) Coproporphyrinogen III => Protoporphyrinogen IX. Reaction R03220 or R06895. No gene is listed for this step.
(9) Protoporphyrinogen IX => Protoporphyrin. Protoporphyrinogen IX + 3 Oxygen <=> Protoporphyrin + 3 Hydrogen peroxide (R03222, EC 1.3.3.4). Catalysed by protoporphyrinogen/coproporphyrinogen III oxidase: hemY.
(10) Protoporphyrin => Heme. Protoporphyrin + Fe2+ <=> Heme + 2 H+ (R00310, EC 4.98.1.1). Catalysed by protoporphyrin/coproporphyrin ferrochelatase: hemH.

Cobalamin biosynthesis, cobyrinate a,c-diamide => cobalamin (module M00122, partly present):
(1) Cob(II)yrinate a,c diamide => Adenosyl cobyrinate a,c diamide. 2 ATP + 2 Cob(II)yrinate a,c diamide + [Reduced NADPH---hemoprotein reductase] <=> 2 Triphosphate + 2 Adenosyl cobyrinate a,c diamide + [Oxidized NADPH---hemoprotein reductase] (R12184, EC 2.5.1.17). Catalysed by cob(I)alamin adenosyltransferase: P9989_05970, P9989_20730.
(2) Adenosyl cobyrinate a,c diamide => Adenosyl cobyrinate hexaamide. Adenosyl cobyrinate a,c diamide + 4 L-Glutamine + 4 ATP + 4 H2O <=> Adenosyl cobyrinate hexaamide + 4 L-Glutamate + 4 Orthophosphate + 4 ADP (R05225, EC 6.3.5.10). Catalysed by adenosylcobyric acid synthase: P9989_20750.
(3) Adenosyl cobyrinate hexaamide => Adenosyl cobinamide. ATP + Adenosyl cobyrinate hexaamide + (R)-1-Aminopropan-2-ol <=> ADP + Orthophosphate + Adenosyl cobinamide (R07302, EC 6.3.1.10). Catalysed by adenosylcobinamide-phosphate synthase: cbiB (P9989_20765).
(4) Adenosyl cobinamide => Adenosyl cobinamide phosphate. Adenosyl cobinamide + ATP <=> Adenosyl cobinamide phosphate + ADP (R05221, EC 2.7.1.156). Catalysed by adenosylcobinamide kinase / adenosylcobinamide-phosphate guanylyltransferase: P9989_20755. Alternatively: Adenosyl cobinamide + GTP <=> Adenosyl cobinamide phosphate + GDP (R06558, EC 2.7.1.156). Catalysed by adenosylcobinamide kinase / adenosylcobinamide-phosphate guanylyltransferase: P9989_20755.
Alternative to steps 3-4: Adenosyl cobyrinate hexaamide => Adenosyl cobinamide phosphate. Adenosyl cobyrinate hexaamide + D-1-Aminopropan-2-ol O-phosphate + ATP <=> Adenosyl cobinamide phosphate + ADP + Orthophosphate (R06529, EC 6.3.1.10). Catalysed by adenosylcobinamide-phosphate synthase: cbiB.
(5) Adenosyl cobinamide phosphate => Adenosine-GDP-cobinamide. Adenosyl cobinamide phosphate + GTP <=> Adenosine-GDP-cobinamide + Diphosphate (R05222, EC 2.7.7.62). Catalysed by adenosylcobinamide kinase / adenosylcobinamide-phosphate guanylyltransferase: P9989_20755.
(6) New starting compound: Dimethylbenzimidazole => N1-(5-Phospho-alpha-D-ribosyl)-5,6-dimethylbenzimidazole. Reaction R04148. No gene is listed for this step.
(7) N1-(5-Phospho-alpha-D-ribosyl)-5,6-dimethylbenzimidazole => alpha-Ribazole. Reaction R04594. No gene is listed for this step.
(8) Adenosine-GDP-cobinamide + alpha-Ribazole => Cobamide coenzyme. Cobamide coenzyme + GMP <=> Adenosine-GDP-cobinamide + alpha-Ribazole (R05223, EC 2.7.8.26). Catalysed by adenosylcobinamide-GDP ribazoletransferase: P9989_20745.

Further reactions:
Cob(I)yrinate a,c diamide => Adenosyl cobyrinate a,c diamide. Cob(I)yrinate a,c diamide + ATP <=> Adenosyl cobyrinate a,c diamide + Triphosphate (R05220, EC 2.5.1.17). Catalysed by cob(I)alamin adenosyltransferase: P9989_05970, P9989_20730.
Uroporphyrinogen I => Coproporphyrinogen I. Uroporphyrinogen I <=> Coproporphyrinogen I + 4 CO2 (R04972, EC 4.1.1.37). Catalysed by uroporphyrinogen decarboxylase: hemE.
Fe2+ => Fe3+. Oxygen + 4 Fe2+ + 4 H+ <=> 4 Fe3+ + 2 H2O (R00078, EC 1.16.3.1). Catalysed by bacterioferritin: P9989_06920.
Heme => Heme O. Heme + H2O + trans,trans-Farnesyl diphosphate <=> Heme O + Diphosphate (R07411, EC 2.5.1.141). Catalysed by heme o synthase: cyoE (P9989_09725), cyoE (P9989_01265).
Heme O => Heme A. Heme O + H2O + 2 Acceptor <=> Heme A + 2 Reduced acceptor (R07412, EC 1.17.99.9). Catalysed by heme a synthase: P9989_15450.
Cob(I)alamin => Cobamide coenzyme. ATP + Cob(I)alamin <=> Triphosphate + Cobamide coenzyme (R01492, EC 2.5.1.17). Catalysed by cob(I)alamin adenosyltransferase: P9989_05970, P9989_20730.
L-Threonine O-3-phosphate => D-1-Aminopropan-2-ol O-phosphate. L-Threonine O-3-phosphate <=> D-1-Aminopropan-2-ol O-phosphate + CO2 (R06530, EC 4.1.1.81). Catalysed by threonine-phosphate decarboxylase: P9989_20760.
Cobinamide => Adenosyl cobinamide. ATP + Cobinamide <=> Triphosphate + Adenosyl cobinamide (R07268, EC 2.5.1.17). Catalysed by cob(I)alamin adenosyltransferase: P9989_05970, P9989_20730.

Modules complete in this genome:
Siroheme biosynthesis, glutamyl-tRNA => siroheme (M00846)
Heme biosynthesis, bacteria, glutamyl-tRNA => coproporphyrin III => heme (M00926)
